One subsystem of EMBL GEMs Chitinophaga terrae Kim and Jung 2007 DSM 23920, a genome-scale metabolic model of Chitinophaga terrae Kim and Jung 2007 DSM 23920: 3 reactions and 2 genes.
The model file names no subsystems; reactions are grouped by the subsystem or pathway that their identifiers have in BiGG, VMH, KEGG or MetaCyc, so a group may be only a fragment of its pathway.

- H+ [periplasm] + 3 Hydroxyphenylacetic acid [periplasm] -> H+ [cytosol] + 3 Hydroxyphenylacetic acid [cytosol]. HPA permease, encoded by WP_089763712.1.
- H+ + NADH + O2 + 3 Hydroxyphenylacetic acid -> H2O + NAD+ + 3-4-Dihydroxyphenylacetate in the cytosol. HPA monooxygenase (EC 1.14.14.9), no gene assigned.
- Phenylacetic acid [extracellular space] <-> Phenylacetic acid [periplasm]. Phenylacetic acid transport via outer membrane porin, encoded by WP_089758761.1.

Genes: WP_089763712.1, WP_089758761.1

Subsystem: Aromatic Acid Breakdown